EMBL GEMs Halofilum ochraceum XJ16: Glyoxylate and dicarboxylate metabolism
Organism: Halofilum ochraceum XJ16
3 reactions and 6 genes.
The model file names no subsystems; reactions are grouped by the subsystem or pathway that their identifiers have in BiGG, VMH, KEGG or MetaCyc, so a group may be only a fragment of its pathway.

1. Glycolate oxidase, EC 1.1.3.15
   Glycolate + O2 => Glyoxylate + Hydrogen peroxide  (cytosol)
   Genes: WP_070988211.1 or (WP_070988986.1 and WP_070988988.1 and WP_083330890.1)

2. Glyoxylate oxidase
   Glyoxylate + H2O + Nicotinamide adenine dinucleotide => 2 H+ + Nicotinamide adenine dinucleotide - reduced + Oxalate  (cytosol)
   Genes: WP_067564255.1

3. Glycine oxidase, EC 1.4.3.19, 1.4.3.3
   Glycine + H2O + O2 => Glyoxylate + Hydrogen peroxide + Ammonium  (cytosol)
   Genes: WP_067564135.1

Genes: WP_067564255.1, WP_070988211.1, WP_070988986.1, WP_070988988.1, WP_083330890.1, WP_067564135.1